Phytohormone action > jasmonic acid > biosynthesis > oxophytodienoate export protein (JASSY)
Hordeum vulgare, MapMan bin assignment (PLAZA 5.0)

Identifier: 11.7.1.5
Parent bin: Phytohormone action > jasmonic acid > biosynthesis

Genes assigned to this bin (1):
- Horvu_MOREX_5H01G314000
